UMP biosynthesis via de novo pathway in Candidatus Pantoea varia

Class: Pyrimidine metabolism. Proteins placed by automatic annotation (unreviewed entries).

Sub-pathway: (S)-dihydroorotate from bicarbonate
Step 1 of 3: carbamoyl-phosphate synthase (glutamine-hydrolyzing) (EC 6.3.5.5); glutaminase (EC 3.5.1.2). Genes: carA (SAMN05428971_2561, A0A1I5D2D6)
  hydrogencarbonate + L-glutamine + 2 ATP + H2O = carbamoyl phosphate + L-glutamate + 2 ADP + phosphate + 2 H(+) [RHEA:18633]
  L-glutamine + H2O = L-glutamate + NH4(+) [RHEA:15889]
Step 1 of 3: carbamoyl-phosphate synthase (glutamine-hydrolyzing) (EC 6.3.5.5); carbamoyl-phosphate synthase (ammonia) (EC 6.3.4.16). Genes: carB (SAMN05428971_2562, A0A1I5D2B9)
  hydrogencarbonate + L-glutamine + 2 ATP + H2O = carbamoyl phosphate + L-glutamate + 2 ADP + phosphate + 2 H(+) [RHEA:18633]
  hydrogencarbonate + NH4(+) + 2 ATP = carbamoyl phosphate + 2 ADP + phosphate + 2 H(+) [RHEA:18029]
Step 2 of 3: aspartate carbamoyltransferase (EC 2.1.3.2). Genes: pyrB (SAMN05428971_2424, A0A1I5CQH0)
  carbamoyl phosphate + L-aspartate = N-carbamoyl-L-aspartate + phosphate + H(+) [RHEA:20013]
Step 3 of 3: dihydroorotase (EC 3.5.2.3). Genes: pyrC (SAMN05428971_1556, A0A1I4ZAX8)
  (S)-dihydroorotate + H2O = N-carbamoyl-L-aspartate + H(+) [RHEA:24296]

Sub-pathway: orotate from (S)-dihydroorotate (quinone route)
Step 1 of 1: dihydroorotate dehydrogenase (quinone) (EC 1.3.5.2). Genes: pyrD (SAMN05428971_1655, A0A1I4ZJS2)
  (S)-dihydroorotate + a quinone = orotate + a quinol [RHEA:30187]

Sub-pathway: UMP from orotate
Step 1 of 2: orotate phosphoribosyltransferase (EC 2.4.2.10). Genes: pyrE (SAMN05428971_4418, A0A1I5I2H3)
  orotidine 5'-phosphate + diphosphate = orotate + 5-phospho-alpha-D-ribose 1-diphosphate [RHEA:10380]
Step 2 of 2: orotidine-5'-phosphate decarboxylase (EC 4.1.1.23). Genes: pyrF (SAMN05428971_0923, A0A1I4XWI9)
  orotidine 5'-phosphate + H(+) = UMP + CO2 [RHEA:11596]
